MapMan bin: Cellular respiration > oxidative phosphorylation > NADH dehydrogenase complex > module N (electron input)
Species: Eucalyptus grandis
Database: MapMan bin assignment (PLAZA 5.0)
Identifier: 2.4.1.1
Parent bin: Cellular respiration > oxidative phosphorylation > NADH dehydrogenase complex
Child terms with annotated genes: Cellular respiration > oxidative phosphorylation > NADH dehydrogenase complex > module N (electron input) > component NQO1 (1); Cellular respiration > oxidative phosphorylation > NADH dehydrogenase complex > module N (electron input) > component NQO2 (1); Cellular respiration > oxidative phosphorylation > NADH dehydrogenase complex > module N (electron input) > component NQO3 (1)

Cellular respiration > oxidative phosphorylation > NADH dehydrogenase complex > module N (electron input) > component NQO1 (1):
LOC104415700

Cellular respiration > oxidative phosphorylation > NADH dehydrogenase complex > module N (electron input) > component NQO2 (1):
- LOC104426622 (NADH dehydrogenase [ubiquinone] flavoprotein 2, mitochondrial)

Cellular respiration > oxidative phosphorylation > NADH dehydrogenase complex > module N (electron input) > component NQO3 (1):
LOC104422184
